Organism: Rhodanobacter thiooxydans. Proteins placed by automatic annotation (unreviewed entries).

Other members. Genes: RHOFW104T7_13240 (A0A154QHA7), RHOFW104T7_13245 (A0A154QI86)

Pathway: poly-(R)-3-hydroxybutanoate biosynthesis (biopolymer metabolism) in Rhodanobacter thiooxydans.
